Organism: Kibdelosporangium phytohabitans. Proteins placed by automatic annotation (unreviewed entries).

Sub-pathway: CoA from (R)-pantothenate
Step 1 of 5: pantothenate kinase (EC 2.7.1.33). Genes: coaX (AOZ06_02245, A0A0N7F2I1), coaA (AOZ06_00765, A0A0N9HU94)
  (R)-pantothenate + ATP = (R)-4'-phosphopantothenate + ADP + H(+) [RHEA:16373]
Step 3 of 5: phosphopantothenoylcysteine decarboxylase (EC 4.1.1.36); phosphopantothenate--cysteine ligase (CTP) (EC 6.3.2.5). Genes: coaBC (AOZ06_36665, A0A0N9IFM2)
  N-[(R)-4-phosphopantothenoyl]-L-cysteine + H(+) = (R)-4'-phosphopantetheine + CO2 [RHEA:16793]
  (R)-4'-phosphopantothenate + L-cysteine + CTP = N-[(R)-4-phosphopantothenoyl]-L-cysteine + CMP + diphosphate + H(+) [RHEA:19397]
Step 4 of 5: pantetheine-phosphate adenylyltransferase (EC 2.7.7.3). Genes: coaD (AOZ06_25135, A0A0N9I4J2), coaD (AOZ06_45090, A0A0N9I9L9)
  (R)-4'-phosphopantetheine + ATP + H(+) = 3'-dephospho-CoA + diphosphate [RHEA:19801]
Step 5 of 5: dephospho-CoA kinase (EC 2.7.1.24). Genes: coaE (AOZ06_41255, A0A0N9HYJ4)
  3'-dephospho-CoA + ATP = ADP + CoA + H(+) [RHEA:18245]

Pathway: coenzyme A biosynthesis (cofactor biosynthesis) in Kibdelosporangium phytohabitans.
